Glutathione metabolism - Actinomyces respiraculi
KEGG pathway arep00480
Organism: Actinomyces respiraculi (Prokaryotes > Bacteria > Actinomycetota > Actinomyces)
The steps and any description are KEGG's general ones. This genome's genes are matched to them by orthology.
Class: Metabolism > Metabolism of other amino acids

## Reactions
- L-Glutamate => gamma-L-Glutamyl-L-cysteine. ATP + L-Glutamate + L-Cysteine <=> ADP + Orthophosphate + gamma-L-Glutamyl-L-cysteine (R00894, EC 6.3.2.2). Catalysed by glutamate---cysteine ligase / carboxylate-amine ligase: ID810_07145.
- Glutathione => Glutathione disulfide. Hydrogen peroxide + 2 Glutathione <=> Glutathione disulfide + 2 H2O (R00274, EC 1.11.1.9). Catalysed by glutathione peroxidase: ID810_08950.
- Cys-Gly => Glycine + L-Cysteine. Cys-Gly + H2O <=> L-Cysteine + Glycine (R00899, EC 3.4.11.1, 3.4.11.2). Catalysed by leucyl aminopeptidase: ID810_05730; aminopeptidase N: pepN (ID810_04260), pepN (ID810_06350).
- R-S-Cysteinylglycine => S-Substituted L-cysteine + Glycine. R-S-Cysteinylglycine + H2O <=> S-Substituted L-cysteine + Glycine (R04951, EC 3.4.11.1, 3.4.11.2). Catalysed by leucyl aminopeptidase: ID810_05730; aminopeptidase N: pepN.
- NADP+ => NADPH. Isocitrate + NADP+ <=> 2-Oxoglutarate + CO2 + NADPH + H+ (R00267, EC 1.1.1.42). Catalysed by isocitrate dehydrogenase: ID810_02710.
- NADP+ => NADPH. 6-Phospho-D-gluconate + NADP+ <=> D-Ribulose 5-phosphate + CO2 + NADPH + H+ (R01528, EC 1.1.1.44). Catalysed by 6-phosphogluconate dehydrogenase: gndA (ID810_06355).
- NADP+ => NADPH. beta-D-Glucose 6-phosphate + NADP+ <=> D-Glucono-1,5-lactone 6-phosphate + NADPH + H+ (R02736, EC 1.1.1.363, 1.1.1.49). Catalysed by glucose-6-phosphate 1-dehydrogenase: ID810_06360.
